Organism: Erigeron canadensis
Source: MapMan bin assignment (PLAZA 5.0)

Complex (5):
ECA232G1322, ECA232G1756, ECA233G0189, ECA238G0538, ECA246G2517

Regulatory factor (1):
ECA248G2482

Regulatory factor (3):
ECA233G5795, ECA238G4545, ECA236G4991

BLOC-1 regulatory complex (1):
ECA232G4388

MapMan bin: Vesicle trafficking > endocytic trafficking > Retromer-mediated protein recycling
Identifier: 22.4.2
Parent bin: Vesicle trafficking > endocytic trafficking
Child terms with annotated genes: Vesicle trafficking > endocytic trafficking > Retromer-mediated protein recycling > Retromer complex (5); Vesicle trafficking > endocytic trafficking > Retromer-mediated protein recycling > regulatory factor (SNX1) (1); Vesicle trafficking > endocytic trafficking > Retromer-mediated protein recycling > regulatory factor (SNX2) (3); Vesicle trafficking > endocytic trafficking > Retromer-mediated protein recycling > BLOC-1 regulatory complex (1)
